7,8-dihydroneopterin triphosphate biosynthesis in Salipaludibacillus aurantiacus

Class: Cofactor biosynthesis. Proteins placed by automatic annotation (unreviewed entries).

Sub-pathway: 7,8-dihydroneopterin triphosphate from GTP
Step 1 of 1: GTP cyclohydrolase I (EC 3.5.4.16). Genes: folE (SAMN05518684_101197, A0A1H9P8W6)
  GTP + H2O = 7,8-dihydroneopterin 3'-triphosphate + formate + H(+) [RHEA:17473]
